One subsystem of EMBL GEMs Halomonas gudaonensis CGMCC 1 6133, a genome-scale metabolic model of Halomonas gudaonensis CGMCC 1 6133: 7 reactions and 8 genes.
The model file names no subsystems; reactions are grouped by the subsystem or pathway that their identifiers have in BiGG, VMH, KEGG or MetaCyc, so a group may be only a fragment of its pathway.

- Isocitrate → Glyoxylate + Succinate in the cytosol. Isocitrate lyase (EC 4.1.3.1), encoded by WP_089682030.1.
- Acetyl-CoA + Glyoxylate + H2O → CoA + H+ + L-Malate in the cytosol. Malate synthase (EC 2.3.3.9), encoded by WP_089686734.1.
- L-Malate + NAD+ → CO2 + NADH + Pyruvate in the cytosol. Malic enzyme (NAD) (EC 1.1.1.39), encoded by WP_089683819.1 or WP_089683924.1.
- H2O + Diphosphate → H+ + 2 Phosphate in the cytosol. Inorganic diphosphatase (EC 3.6.1.1), encoded by WP_089684589.1 or WP_089685049.1.
- H2O + Inorganic triphosphate → H+ + Phosphate + Diphosphate in the cytosol. Inorganic triphosphatase (EC 3.6.1.25), encoded by WP_089685049.1.
- CO2 + H2O + Phosphoenolpyruvate → H+ + Oxaloacetate + Phosphate in the cytosol. Phosphoenolpyruvate carboxylase (EC 4.1.1.31), encoded by WP_089682395.1.
- ATP + Oxaloacetate → ADP + CO2 + Phosphoenolpyruvate in the cytosol. Phosphoenolpyruvate carboxykinase (EC 4.1.1.49), encoded by WP_089688285.1.

Subsystem: Anaplerotic Reactions